Organism: Digitaria exilis
Source: MapMan bin assignment (PLAZA 5.0)

Genes assigned to this bin (2):
- Dexi5A01G0030860
- Dexi5B01G0031140

MapMan bin: Protein modification > phosphorylation > TKL protein kinase superfamily > receptor-like protein kinase (RLCK-II)
Identifier: 18.4.1.33
Parent bin: Protein modification > phosphorylation > TKL protein kinase superfamily
